FMN biosynthesis in Eisenbergiella massiliensis

Class: Cofactor biosynthesis. Proteins placed by automatic annotation (unreviewed entries).

Sub-pathway: FMN from riboflavin (ATP route)
Step 1 of 1: riboflavin kinase (EC 2.7.1.26); FAD synthase (EC 2.7.7.2). Genes: DXC51_25575 (A0A3E3HWC5)
  riboflavin + ATP = FMN + ADP + H(+) [RHEA:14357]
  FMN + ATP + H(+) = FAD + diphosphate [RHEA:17237]
